Organism: Glycine max
Source: PlantRegMap
Method: promoter motif matches that lie in conserved elements or pass the FunTFBS conservation filter

Targets with a functional binding site (FunTFBS) (112):
Glyma.02G122200, Glyma.19G213600, Glyma.05G126600, Glyma.16G184000, Glyma.19G002800, Glyma.19G156900, Glyma.16G193700, Glyma.16G219000, Glyma.19G030900, Glyma.07G254500, Glyma.19G171300, Glyma.19G155500, Glyma.18G036300, Glyma.17G063000, Glyma.19G109400, Glyma.10G285200, Glyma.08G012100, Glyma.15G252600, Glyma.15G101600, Glyma.18G020900, Glyma.12G129800, Glyma.16G190600, Glyma.14G067500, Glyma.06G025700, Glyma.09G116900,
Glyma.17G170300, Glyma.07G013200, Glyma.18G096400, Glyma.01G002700, Glyma.10G229800, Glyma.10G197600, Glyma.06G115600, Glyma.19G035600, Glyma.04G059400, Glyma.05G136800, Glyma.06G211600, Glyma.15G255400, Glyma.03G032900, Glyma.13G240600, Glyma.16G044800, Glyma.05G031400, Glyma.16G193000, Glyma.04G206800, Glyma.10G040200, Glyma.12G052500, Glyma.18G040900, Glyma.12G182600, Glyma.18G043500, Glyma.20G103800, Glyma.04G057100,
Glyma.20G147300, Glyma.02G078400, Glyma.15G091300, Glyma.20G159600, Glyma.17G236200, Glyma.16G166800, Glyma.02G099300, Glyma.10G248000, Glyma.17G128600, Glyma.17G223000, Glyma.11G000900, Glyma.01G240200, Glyma.20G184200, Glyma.06G249200, Glyma.19G003800, Glyma.12G037000, Glyma.09G129000, Glyma.09G136500, Glyma.18G225800, Glyma.09G204100, Glyma.08G163400, Glyma.08G076000, Glyma.04G028100, Glyma.08G279500, Glyma.03G211400,
Glyma.02G067000, Glyma.13G045300, Glyma.06G232500, Glyma.02G068200, Glyma.13G268100, Glyma.16G042700, Glyma.05G166700, Glyma.02G227000, Glyma.11G127800, Glyma.03G050600, Glyma.04G103200, Glyma.10G069800, Glyma.12G040600, Glyma.06G309100, Glyma.01G118800, Glyma.14G133000, Glyma.06G063900, Glyma.20G085600, Glyma.02G000300, Glyma.20G105400, Glyma.11G114800, Glyma.09G277300, Glyma.11G032000, Glyma.20G239000, Glyma.04G001400,
Glyma.09G039800, Glyma.08G194300, Glyma.02G020200, Glyma.20G116100, Glyma.13G047400, Glyma.10G219100, Glyma.05G220900, Glyma.05G068200, Glyma.16G166500, Glyma.01G116400, Glyma.14G099400, Glyma.01G073900

Targets with a motif in a conserved element (831):
Glyma.13G068300, Glyma.17G228800, Glyma.02G233600, Glyma.07G091400, Glyma.14G166100, Glyma.04G100600, Glyma.05G037800, Glyma.08G214800, Glyma.15G082900, Glyma.04G027800, Glyma.07G178800, Glyma.08G227700, Glyma.06G019500, Glyma.02G237000, Glyma.01G139600, Glyma.03G127600, Glyma.07G189000, Glyma.14G207900, Glyma.14G086800, Glyma.18G182400, Glyma.15G263800, Glyma.20G006300, Glyma.04G033900, Glyma.U017800, Glyma.20G249400,
Glyma.12G056600, Glyma.15G243100, Glyma.15G261200, Glyma.19G027200, Glyma.11G057800, Glyma.18G014200, Glyma.10G274200, Glyma.18G023500, Glyma.19G021400, Glyma.15G264400, Glyma.02G270300, Glyma.20G232200, Glyma.08G154100, Glyma.09G145400, Glyma.03G155100, Glyma.17G026100, Glyma.20G216700, Glyma.19G227900, Glyma.09G213500, Glyma.07G246200, Glyma.03G004800, Glyma.05G006300, Glyma.08G118300, Glyma.11G255700, Glyma.11G139700,
Glyma.07G151100, Glyma.13G183700, Glyma.10G022400, Glyma.20G180900, Glyma.13G258300, Glyma.05G048600, Glyma.01G185500, Glyma.13G294100, Glyma.08G055900, Glyma.14G212200, Glyma.16G204700, Glyma.11G199700, Glyma.09G113200, Glyma.11G016100, Glyma.14G146400, Glyma.20G065400, Glyma.05G093100, Glyma.17G223200, Glyma.06G140500, Glyma.20G109400, Glyma.01G163500, Glyma.09G103500, Glyma.16G203900, Glyma.08G356100, Glyma.10G229100,
Glyma.U027600, Glyma.06G210700, Glyma.18G011100, Glyma.18G052100, Glyma.07G116100, Glyma.20G250000, Glyma.02G034300, Glyma.13G284100, Glyma.06G248300, Glyma.09G086700, Glyma.09G044600, Glyma.07G014900, Glyma.02G279900, Glyma.17G066600, Glyma.07G233100, Glyma.20G062700, Glyma.17G083800, Glyma.01G226400, Glyma.15G204100, Glyma.09G039700, Glyma.06G055200, Glyma.10G192400, Glyma.06G166600, Glyma.02G143400, Glyma.20G186800,
Glyma.08G315400, Glyma.16G050500, Glyma.12G022800, Glyma.08G356000, Glyma.13G252200, Glyma.13G160700, Glyma.18G158200, Glyma.04G164300, Glyma.07G007500, Glyma.06G178700, Glyma.08G147200, Glyma.12G158900, Glyma.18G137500, Glyma.18G202400, Glyma.18G192900, Glyma.08G141300, Glyma.10G259000, Glyma.19G138000, Glyma.06G028500, Glyma.01G075900, Glyma.08G312400, Glyma.20G145800, Glyma.17G089800, Glyma.07G170300, Glyma.20G106300,
Glyma.20G022100, Glyma.18G041700, Glyma.08G200700, Glyma.06G068200, Glyma.15G235900, Glyma.18G196000, Glyma.07G135100, Glyma.07G028500, Glyma.18G058300, Glyma.15G115800, Glyma.08G329300, Glyma.02G200800, Glyma.03G206900, Glyma.07G142300, Glyma.20G007500, Glyma.15G143000, Glyma.03G150600, Glyma.02G272100, Glyma.01G047400, Glyma.13G219300, Glyma.19G037300, Glyma.06G185800, Glyma.17G203300, Glyma.02G241700, Glyma.14G155500,
Glyma.19G096400, Glyma.01G038900, Glyma.15G261300, Glyma.06G180700, Glyma.18G045900, Glyma.09G170200, Glyma.12G190500, Glyma.10G181800, Glyma.13G339500, Glyma.19G041500, Glyma.01G022500, Glyma.14G102700, Glyma.17G202600, Glyma.01G127500, Glyma.10G156100, Glyma.U001500, Glyma.20G144400, Glyma.15G093900, Glyma.16G086400, Glyma.20G246100, Glyma.13G351700, Glyma.05G187900, Glyma.03G059700, Glyma.03G158800, Glyma.04G050700,
Glyma.06G231500, Glyma.13G283500, Glyma.17G258400, Glyma.11G158000, Glyma.09G274600, Glyma.14G145200, Glyma.05G212900, Glyma.02G148600, Glyma.08G357200, Glyma.15G217800, Glyma.09G188400, Glyma.19G162900, Glyma.07G018000, Glyma.10G209700, Glyma.05G233500, Glyma.15G030700, Glyma.07G176100, Glyma.10G193700, Glyma.06G078200, Glyma.05G062700, Glyma.04G180200, Glyma.08G093900, Glyma.14G126000, Glyma.16G109500, Glyma.12G212000,
Glyma.05G211900, Glyma.08G331500, Glyma.07G107100, Glyma.15G001200, Glyma.12G014000, Glyma.06G098700, Glyma.18G133000, Glyma.14G035500, Glyma.12G032200, Glyma.12G225700, Glyma.15G225100, Glyma.06G046200, Glyma.03G161400, Glyma.15G274800, Glyma.10G285000, Glyma.19G004000, Glyma.04G067900, Glyma.20G024700, Glyma.06G136500, Glyma.17G222600, Glyma.17G083700, Glyma.06G065000, Glyma.15G109800, Glyma.08G124600, Glyma.10G218800,
Glyma.18G002000, Glyma.19G132300, Glyma.08G297500, Glyma.03G136100, Glyma.20G145000, Glyma.05G102900, Glyma.14G136300, Glyma.14G073400, Glyma.18G217800, Glyma.12G087900, Glyma.13G285400, Glyma.05G010000, Glyma.13G266600, Glyma.08G165800, Glyma.11G213400, Glyma.03G003500, Glyma.02G094900, Glyma.19G078500, Glyma.13G078500, Glyma.06G063700, Glyma.20G034100, Glyma.04G237700, Glyma.11G022100, Glyma.13G183900, Glyma.02G076100,
Glyma.17G024000, Glyma.04G249700, Glyma.16G028700, Glyma.03G120500, Glyma.09G102000, Glyma.11G196200, Glyma.12G011000, Glyma.13G050400, Glyma.10G077800, Glyma.01G064500, Glyma.08G029500, Glyma.12G152000, Glyma.20G135500, Glyma.15G166900, Glyma.11G061100, Glyma.08G172800, Glyma.07G243000, Glyma.07G092000, Glyma.06G231000, Glyma.10G256100, Glyma.01G076100, Glyma.06G032700, Glyma.14G098600, Glyma.01G139100, Glyma.03G245800,
Glyma.04G063800, Glyma.18G107200, Glyma.10G240700, Glyma.13G308500, Glyma.04G065500, Glyma.15G120300, Glyma.08G258500, Glyma.15G001100, Glyma.11G239600, Glyma.01G112100, Glyma.11G215700, Glyma.18G091900, Glyma.17G104000, Glyma.15G077000, Glyma.18G187000, Glyma.12G096000, Glyma.15G162800, Glyma.17G182600, Glyma.10G126900, Glyma.01G148200, Glyma.04G071600, Glyma.18G203000, Glyma.08G301100, Glyma.08G053700, Glyma.01G082400,
Glyma.04G251000, Glyma.05G035200, Glyma.01G152700, Glyma.18G220000, Glyma.20G195000, Glyma.08G177400, Glyma.15G022200, Glyma.01G241400, Glyma.05G016300, Glyma.11G184400, Glyma.10G231500, Glyma.03G123400, Glyma.13G289900, Glyma.16G110700, Glyma.08G103400, Glyma.15G023200, Glyma.11G178700, Glyma.07G069700, Glyma.02G047900, Glyma.18G088200, Glyma.05G003600, Glyma.05G239100, Glyma.12G229200, Glyma.13G323100, Glyma.20G157200,
Glyma.06G113500, Glyma.20G074100, Glyma.18G287300, Glyma.17G097600, Glyma.07G027900, Glyma.08G180800, Glyma.10G242300, Glyma.13G278500, Glyma.13G060100, Glyma.14G176400, Glyma.15G110400, Glyma.05G053200, Glyma.10G014400, Glyma.09G026600, Glyma.17G250300, Glyma.12G227700, Glyma.10G038000, Glyma.01G229100, Glyma.15G020200, Glyma.17G089300, Glyma.15G078800, Glyma.03G143200, Glyma.08G217300, Glyma.02G304600, Glyma.03G044200,
Glyma.11G135000, Glyma.14G102000, Glyma.03G064000, Glyma.16G133300, Glyma.10G124800, Glyma.08G218900, Glyma.17G009200, Glyma.03G071300, Glyma.14G063000, Glyma.04G071000, Glyma.18G002400, Glyma.02G104900, Glyma.19G136200, Glyma.17G144700, Glyma.12G241200, Glyma.17G211100, Glyma.09G246200, Glyma.16G020600, Glyma.16G217700, Glyma.16G067600, Glyma.18G297400, Glyma.15G023100, Glyma.03G224600, Glyma.07G103500, Glyma.17G255500,
Glyma.16G111600, Glyma.11G015600, Glyma.19G022000, Glyma.10G165400, Glyma.09G208100, Glyma.13G156400, Glyma.07G198300, Glyma.17G142700, Glyma.U022100, Glyma.11G253700, Glyma.13G316900, Glyma.13G148200, Glyma.17G241700, Glyma.18G037400, Glyma.17G183500, Glyma.01G031400, Glyma.18G135700, Glyma.18G243200, Glyma.07G136700, Glyma.17G151000, Glyma.04G224300, Glyma.07G207500, Glyma.07G132300, Glyma.05G092000, Glyma.10G090000,
Glyma.03G196900, Glyma.14G000200, Glyma.15G032600, Glyma.12G040700, Glyma.10G058300, Glyma.13G032300, Glyma.08G010000, Glyma.01G233400, Glyma.08G180000, Glyma.15G173800, Glyma.12G102200, Glyma.15G190800, Glyma.08G258400, Glyma.19G106100, Glyma.14G088400, Glyma.11G132000, Glyma.16G201100, Glyma.11G204200, Glyma.05G205400, Glyma.13G340600, Glyma.05G029600, Glyma.01G227200, Glyma.10G134300, Glyma.07G246800, Glyma.03G170100,
Glyma.11G137400, Glyma.15G217000, Glyma.20G104800, Glyma.14G188500, Glyma.12G011500, Glyma.12G188600, Glyma.18G195900, Glyma.01G149700, Glyma.18G036400, Glyma.03G089000, Glyma.17G113600, Glyma.16G062800, Glyma.15G130900, Glyma.20G180000, Glyma.16G044400, Glyma.05G022700, Glyma.05G068500, Glyma.07G217600, Glyma.09G084400, Glyma.01G232900, Glyma.17G172600, Glyma.04G082400, Glyma.12G170100, Glyma.18G070500, Glyma.01G222700,
Glyma.04G252300, Glyma.05G187300, Glyma.02G025700, Glyma.17G192200, Glyma.20G155900, Glyma.18G019400, Glyma.18G245100, Glyma.20G168200, Glyma.14G132200, Glyma.07G151000, Glyma.03G188500, Glyma.02G239600, Glyma.13G218200, Glyma.20G172100, Glyma.08G018300, Glyma.07G038300, Glyma.07G031600, Glyma.07G107300, Glyma.09G165800, Glyma.02G170200, Glyma.20G044600, Glyma.10G182300, Glyma.18G111600, Glyma.17G262100, Glyma.10G116800,
Glyma.14G012200, Glyma.17G190500, Glyma.20G090000, Glyma.05G202700, Glyma.11G078900, Glyma.10G091900, Glyma.12G104400, Glyma.09G118200, Glyma.06G293300, Glyma.11G049400, Glyma.05G072300, Glyma.10G009900, Glyma.06G309300, Glyma.10G269300, Glyma.02G197100, Glyma.18G181300, Glyma.19G044400, Glyma.15G103800, Glyma.09G223000, Glyma.03G203000, Glyma.02G094400, Glyma.13G154500, Glyma.18G211800, Glyma.12G184500, Glyma.05G223700,
Glyma.17G062500, Glyma.18G139800, Glyma.14G112700, Glyma.10G052600, Glyma.11G242900, Glyma.18G143900, Glyma.02G279300, Glyma.13G212000, Glyma.15G184800, Glyma.11G191000, Glyma.19G203400, Glyma.12G101300, Glyma.11G221000, Glyma.16G096100, Glyma.19G107500, Glyma.19G036600, Glyma.05G044200, Glyma.03G185800, Glyma.08G201100, Glyma.03G097900, Glyma.09G067900, Glyma.05G029700, Glyma.04G049700, Glyma.10G197200, Glyma.12G193600,
Glyma.11G045000, Glyma.19G100900, Glyma.13G097000, Glyma.04G223300, Glyma.01G061300, Glyma.11G212400, Glyma.01G231100, Glyma.02G102600, Glyma.05G007500, Glyma.20G088200, Glyma.08G033300, Glyma.14G037200, Glyma.05G056900, Glyma.14G018300, Glyma.20G102500, Glyma.19G111400, Glyma.07G210000, Glyma.09G032400, Glyma.06G025900, Glyma.02G242900, Glyma.13G258400, Glyma.13G093800, Glyma.10G114200, Glyma.13G245000, Glyma.07G132600,
Glyma.14G128500, Glyma.07G184500, Glyma.06G072100, Glyma.17G246300, Glyma.12G194400, Glyma.10G260100, Glyma.12G073300, Glyma.19G130200, Glyma.11G245000, Glyma.U019800, Glyma.20G207700, Glyma.08G046200, Glyma.05G167700, Glyma.06G045400, Glyma.04G052900, Glyma.17G076700, Glyma.03G014800, Glyma.12G014900, Glyma.08G257700, Glyma.04G199000, Glyma.16G035100, Glyma.17G211700, Glyma.06G308900, Glyma.03G022600, Glyma.11G114900,
Glyma.11G016300, Glyma.07G265500, Glyma.19G188700, Glyma.10G147400, Glyma.17G257500, Glyma.05G045800, Glyma.07G224300, Glyma.09G154100, Glyma.02G274300, Glyma.12G172200, Glyma.14G094700, Glyma.14G172200, Glyma.20G077700, Glyma.03G106600, Glyma.09G126100, Glyma.10G249300, Glyma.13G364200, Glyma.14G208500, Glyma.02G121000, Glyma.12G159300, Glyma.10G178700, Glyma.17G124600, Glyma.20G132100, Glyma.20G156200, Glyma.14G007800,
Glyma.20G096400, Glyma.11G162600, Glyma.07G228700, Glyma.17G080300, Glyma.14G167900, Glyma.12G221800, Glyma.14G112300, Glyma.10G178900, Glyma.14G119300, Glyma.13G034500, Glyma.03G083500, Glyma.18G036200, Glyma.20G143200, Glyma.06G067700, Glyma.12G188700, Glyma.14G100900, Glyma.15G041200, Glyma.13G305500, Glyma.07G136800, Glyma.17G073800, Glyma.04G216100, Glyma.20G024400, Glyma.19G059600, Glyma.09G215300, Glyma.18G282100,
Glyma.03G194800, Glyma.17G074100, Glyma.07G133400, Glyma.10G047200, Glyma.17G262000, Glyma.15G190500, Glyma.01G171200, Glyma.10G072900, Glyma.19G165300, Glyma.10G269000, Glyma.20G115800, Glyma.20G245300, Glyma.03G225600, Glyma.17G212900, Glyma.03G130000, Glyma.19G180400, Glyma.03G188900, Glyma.04G233700, Glyma.09G011300, Glyma.02G157600, Glyma.13G270600, Glyma.19G186000, Glyma.15G140600, Glyma.19G136300, Glyma.04G213000,
Glyma.14G063300, Glyma.09G126800, Glyma.20G033600, Glyma.19G013500, Glyma.19G140900, Glyma.17G240700, Glyma.13G317100, Glyma.13G208400, Glyma.04G237400, Glyma.03G220100, Glyma.08G056800, Glyma.15G108400, Glyma.12G028300, Glyma.12G130800, Glyma.08G324800, Glyma.20G196700, Glyma.10G058200, Glyma.18G062300, Glyma.06G153200, Glyma.05G031900, Glyma.18G018300, Glyma.03G008300, Glyma.18G064700, Glyma.10G280000, Glyma.05G226600,
Glyma.06G083500, Glyma.02G215500, Glyma.15G147800, Glyma.02G204000, Glyma.08G016400, Glyma.19G204400, Glyma.01G231000, Glyma.02G096600, Glyma.03G192000, Glyma.17G072500, Glyma.07G109600, Glyma.20G046000, Glyma.13G286500, Glyma.05G160000, Glyma.16G140100, Glyma.08G012800, Glyma.18G202900, Glyma.17G242000, Glyma.20G116200, Glyma.18G124200, Glyma.14G123300, Glyma.06G150100, Glyma.16G005300, Glyma.07G014800, Glyma.19G119600,
Glyma.17G162800, Glyma.17G233800, Glyma.03G006600, Glyma.13G030600, Glyma.04G257300, Glyma.20G173000, Glyma.09G002100, Glyma.07G048200, Glyma.10G203800, Glyma.09G212800, Glyma.09G189000, Glyma.13G209300, Glyma.12G056500, Glyma.11G177200, Glyma.06G111700, Glyma.10G147600, Glyma.13G308900, Glyma.10G082000, Glyma.14G083100, Glyma.07G076800, Glyma.20G218200, Glyma.18G171100, Glyma.14G074800, Glyma.20G081000, Glyma.13G310200,
Glyma.05G020600, Glyma.02G244900, Glyma.06G221600, Glyma.13G294000, Glyma.18G157400, Glyma.03G223500, Glyma.13G333600, Glyma.20G031900, Glyma.20G124700, Glyma.02G208800, Glyma.06G266800, Glyma.08G184000, Glyma.07G168800, Glyma.02G105200, Glyma.01G077500, Glyma.15G180900, Glyma.17G027200, Glyma.03G251100, Glyma.06G074400, Glyma.06G213700, Glyma.06G101300, Glyma.01G063100, Glyma.10G031000, Glyma.18G238000, Glyma.18G263500,
Glyma.20G170900, Glyma.11G242200, Glyma.15G274600, Glyma.08G298800, Glyma.14G087600, Glyma.09G010300, Glyma.12G211800, Glyma.19G222600, Glyma.19G017900, Glyma.09G005800, Glyma.14G009200, Glyma.02G056200, Glyma.02G248800, Glyma.14G116600, Glyma.07G133000, Glyma.01G219600, Glyma.01G199600, Glyma.15G075700, Glyma.13G311200, Glyma.08G354500, Glyma.05G028400, Glyma.17G094800, Glyma.01G107900, Glyma.13G246900, Glyma.05G029000,
Glyma.11G214300, Glyma.02G040500, Glyma.05G202600, Glyma.17G042900, Glyma.06G006000, Glyma.15G034300, Glyma.03G259800, Glyma.02G107600, Glyma.17G083300, Glyma.02G015500, Glyma.15G102900, Glyma.06G057000, Glyma.15G067700, Glyma.15G069200, Glyma.20G122100, Glyma.13G280700, Glyma.04G234100, Glyma.03G136200, Glyma.12G163600, Glyma.17G109500, Glyma.12G067900, Glyma.17G090900, Glyma.14G214100, Glyma.06G065500, Glyma.03G118100,
Glyma.06G252300, Glyma.06G233300, Glyma.05G245900, Glyma.10G195100, Glyma.20G062500, Glyma.14G195200, Glyma.07G087800, Glyma.12G038600, Glyma.08G269500, Glyma.16G074100, Glyma.07G239700, Glyma.08G021800, Glyma.03G082900, Glyma.15G027500, Glyma.16G050300, Glyma.07G047200, Glyma.01G096500, Glyma.05G025900, Glyma.08G362700, Glyma.17G076900, Glyma.07G075100, Glyma.06G209100, Glyma.14G034900, Glyma.14G211400, Glyma.20G191400,
Glyma.13G236600, Glyma.09G101400, Glyma.09G277700, Glyma.11G230200, Glyma.18G166500, Glyma.01G242100

Regulon: Glyma.10G257900 targets
